# Selenocompound metabolism - Manduca sexta (tobacco hornworm)
KEGG pathway msex00450
Organism: Manduca sexta (tobacco hornworm) (Eukaryotes > Animals > Insects > Lepidoptera)
Genes are placed on KEGG's reference pathway by orthology. The organism may not use every step.
Class: Metabolism > Metabolism of other amino acids

## Reactions
Hydrogen selenide => Selenophosphoric acid. ATP + Hydrogen selenide + H2O <=> AMP + Selenophosphoric acid + Orthophosphate (R03595, EC 2.7.9.3). Catalysed by selenide, water dikinase: Sps1 (115446522).
Selenate => Adenylyl selenate. ATP + Selenate <=> Diphosphate + Adenylyl selenate (R04929, EC 2.7.7.4). Catalysed by 3'-phosphoadenosine 5'-phosphosulfate synthase: Papss (115450833).
Se-Methyl-L-selenocysteine => Methaneselenol. Se-Methyl-L-selenocysteine + H2O <=> Pyruvate + Ammonia + Methaneselenol (R09366, EC 4.4.1.1, 4.4.1.13). Catalysed by kynurenine---oxoglutarate transaminase / cysteine-S-conjugate beta-lyase / glutamine---phenylpyruvate transaminase: Kyat (115443331); cystathionine gamma-lyase: 119193555, 115443788.
Se-Methyl-L-selenocysteine => Methylselenopyruvate. Se-Methyl-L-selenocysteine + 4-Methylthio-2-oxobutanoic acid <=> Methylselenopyruvate + L-Methionine (R09373, EC 2.6.1.-). Catalysed by kynurenine---oxoglutarate transaminase / cysteine-S-conjugate beta-lyase / glutamine---phenylpyruvate transaminase: Kyat.
L-Selenocystathionine => Selenohomocysteine. L-Selenocystathionine + H2O <=> Selenohomocysteine + Ammonia + Pyruvate (R04941, EC 4.4.1.13). Catalysed by kynurenine---oxoglutarate transaminase / cysteine-S-conjugate beta-lyase / glutamine---phenylpyruvate transaminase: Kyat.
L-Selenomethionine => Methaneselenol. L-Selenomethionine + H2O <=> Methaneselenol + Ammonia + 2-Oxobutanoate (R04770, EC 4.4.1.1). Catalysed by cystathionine gamma-lyase: 119193555, 115443788.
L-Selenomethionine => Selenomethionyl-tRNA(Met). ATP + L-Selenomethionine + tRNA(Met) <=> AMP + Diphosphate + Selenomethionyl-tRNA(Met) (R04773, EC 6.1.1.10). Catalysed by methionyl-tRNA synthetase: 119192374, MetRS (115439726), MetRS-m (115447090).
Selenite => Hydrogen selenide. Hydrogen selenide + 3 NADP+ + 3 H2O <=> Selenite + 3 NADPH + 5 H+ (R03596, EC 1.8.1.9). Catalysed by thioredoxin reductase (NADPH): Trxr1 (115442570).
Methylselenic acid => Methaneselenol. 2 NADPH + 2 H+ + Methylselenic acid <=> 2 NADP+ + 2 H2O + Methaneselenol (R09372, EC 1.8.1.9). Catalysed by thioredoxin reductase (NADPH): Trxr1.
